Siroheme biosynthesis in Caballeronia mineralivorans PML1(12)

Class: Porphyrin-containing compound metabolism. Proteins placed by automatic annotation (unreviewed entries).

Other members. Genes: EOS_30995 (A0A0J1CP82), EOS_11295 (A0A0J1D014), EOS_12910 (A0A0J1G0S4)
